Organism: Microbotryum lychnidis-dioicae p1A1 Lamole. Proteins placed by automatic annotation (unreviewed entries).

Other members. Genes: MVLG_01606 (U5H2M2), MVLG_02567 (U5H5J8), MVLG_06008 (U5HFY6)

Pathway: protein sumoylation (protein modification) in Microbotryum lychnidis-dioicae p1A1 Lamole.
